A KEGG organism pathway
Organism: Mycobacterium avium 104 (Prokaryotes > Bacteria > Actinomycetota > Mycobacterium)
Projected from a reference pathway through KEGG orthologs, so not all of it need apply to this organism.

Reaction sequence 1:
Step 1: 5-Phospho-alpha-D-ribose 1-diphosphate <=> 1-(5-Phospho-D-ribosyl)-ATP. 1-(5-Phospho-D-ribosyl)-ATP + Diphosphate <=> ATP + 5-Phospho-alpha-D-ribose 1-diphosphate (R01071, EC 2.4.2.17). Catalysed by ATP phosphoribosyltransferase: hisG (MAV_2393).
Step 2: 1-(5-Phospho-D-ribosyl)-ATP => Phosphoribosyl-AMP. 1-(5-Phospho-D-ribosyl)-ATP + H2O <=> Phosphoribosyl-AMP + Diphosphate (R04035, EC 3.6.1.31). Catalysed by phosphoribosyl-ATP pyrophosphohydrolase: MAV_2392.
Step 3: Phosphoribosyl-AMP => 5-(5-Phospho-D-ribosylaminoformimino)-1-(5-phosphoribosyl)-imidazole-4-carboxamide. Phosphoribosyl-AMP + H2O <=> 5-(5-Phospho-D-ribosylaminoformimino)-1-(5-phosphoribosyl)-imidazole-4-carboxamide (R04037, EC 3.5.4.19). Catalysed by phosphoribosyl-AMP cyclohydrolase: MAV_3180.
Step 4: 5-(5-Phospho-D-ribosylaminoformimino)-1-(5-phosphoribosyl)-imidazole-4-carboxamide <=> N-(5'-Phospho-D-1'-ribulosylformimino)-5-amino-1-(5''-phospho-D-ribosyl)-4-imidazolecarboxamide (R04640, EC 5.3.1.16). Catalysed by phosphoribosyl isomerase A: MAV_3183.
Step 5: N-(5'-Phospho-D-1'-ribulosylformimino)-5-amino-1-(5''-phospho-D-ribosyl)-4-imidazolecarboxamide => D-erythro-1-(Imidazol-4-yl)glycerol 3-phosphate. N-(5'-Phospho-D-1'-ribulosylformimino)-5-amino-1-(5''-phospho-D-ribosyl)-4-imidazolecarboxamide + L-Glutamine <=> D-erythro-1-(Imidazol-4-yl)glycerol 3-phosphate + 1-(5'-Phosphoribosyl)-5-amino-4-imidazolecarboxamide + L-Glutamate (R04558, EC 4.3.2.10). Catalysed by imidazole glycerol-phosphate synthase subunit HisF: hisF (MAV_3181); imidazole glycerol-phosphate synthase subunit HisH: hisH (MAV_3184).
Step 6: D-erythro-1-(Imidazol-4-yl)glycerol 3-phosphate => 3-(Imidazol-4-yl)-2-oxopropyl phosphate. D-erythro-1-(Imidazol-4-yl)glycerol 3-phosphate <=> 3-(Imidazol-4-yl)-2-oxopropyl phosphate + H2O (R03457, EC 4.2.1.19). Catalysed by imidazoleglycerol-phosphate dehydratase: hisB (MAV_3185).
Step 7: 3-(Imidazol-4-yl)-2-oxopropyl phosphate <=> L-Histidinol phosphate. L-Histidinol phosphate + 2-Oxoglutarate <=> 3-(Imidazol-4-yl)-2-oxopropyl phosphate + L-Glutamate (R03243, EC 2.6.1.9). Catalysed by histidinol-phosphate aminotransferase: hisC (MAV_0250), MAV_2208, hisC (MAV_3186), MAV_4421.
Step 8: L-Histidinol phosphate => L-Histidinol. L-Histidinol phosphate + H2O <=> L-Histidinol + Orthophosphate (R03013, EC 3.1.3.15). Catalysed by histidinol-phosphatase: MAV_4017.
Step 9: L-Histidinol => L-Histidinal. L-Histidinol + NAD+ <=> L-Histidinal + NADH + H+ (R03012, EC 1.1.1.23). Catalysed by histidinol dehydrogenase: hisD (MAV_3187).
Step 10: L-Histidinal => L-Histidine. L-Histidinal + H2O + NAD+ <=> L-Histidine + NADH + H+ (R01163, EC 1.1.1.23). Catalysed by histidinol dehydrogenase: hisD.

Reaction sequence 2:
Step 1: L-Glutamate + L-Cysteine => gamma-L-Glutamyl-L-cysteine. ATP + L-Glutamate + L-Cysteine <=> ADP + Orthophosphate + gamma-L-Glutamyl-L-cysteine (R00894, EC 6.3.2.2). Catalysed by glutamate---cysteine ligase: MAV_0399.
Step 2: New starting compound: L-Histidine => Hercynine. L-Histidine + 3 S-Adenosyl-L-methionine + H+ <=> Hercynine + 3 S-Adenosyl-L-homocysteine (R01169, EC 2.1.1.44). Catalysed by L-histidine Nalpha-methyltransferase: MAV_0402.
Step 3: gamma-L-Glutamyl-L-cysteine + Hercynine => gamma-L-Glutamyl-S-(hercyn-2-yl)-L-cysteine S-oxide. Hercynine + gamma-L-Glutamyl-L-cysteine + Oxygen <=> gamma-L-Glutamyl-S-(hercyn-2-yl)-L-cysteine S-oxide + H2O (R11013, EC 1.14.99.50). Catalysed by gamma-glutamyl hercynylcysteine S-oxide synthase: MAV_0400.
Step 4: gamma-L-Glutamyl-S-(hercyn-2-yl)-L-cysteine S-oxide => S-(Hercyn-2-yl)-L-cysteine S-oxide. gamma-L-Glutamyl-S-(hercyn-2-yl)-L-cysteine S-oxide + H2O <=> S-(Hercyn-2-yl)-L-cysteine S-oxide + L-Glutamate (R11021, EC 3.5.1.118). Catalysed by gamma-glutamyl hercynylcysteine S-oxide hydrolase: MAV_0401.
Step 5: S-(Hercyn-2-yl)-L-cysteine S-oxide => Ergothioneine. S-(Hercyn-2-yl)-L-cysteine S-oxide + Reduced acceptor <=> Ergothioneine + Pyruvate + Ammonia + Acceptor (R11023, EC 4.4.1.36). Catalysed by hercynylcysteine S-oxide lyase: MAV_0403.

Further reactions:
Imidazole-4-acetaldehyde => Imidazole-4-acetate. Imidazole-4-acetaldehyde + NAD+ + H2O <=> Imidazole-4-acetate + NADH + H+ (R04065, EC 1.2.1.3). Catalysed by aldehyde dehydrogenase (NAD+): MAV_0713, MAV_0944, MAV_1275, MAV_1340, MAV_1643, MAV_1825, MAV_1922, MAV_1944, MAV_2564, MAV_2647, MAV_4946, MAV_5095, MAV_5147, MAV_5202.
N-Methylhistamine => Methylimidazole acetaldehyde. N-Methylhistamine + H2O + Oxygen <=> Methylimidazole acetaldehyde + Ammonia + Hydrogen peroxide (R04674, EC 1.4.3.4). Catalysed by monoamine oxidase: MAV_4062.

Compounds on the reference map, across all species:
L-Glutamate; 2-Oxoglutarate; L-Aspartate; 5-Phospho-alpha-D-ribose 1-diphosphate; L-Histidine; Carnosine; Histamine; N-Formimino-L-glutamate; Urocanate; L-Histidinol; N-Formyl-L-aspartate; N-Formyl-L-glutamate; L-Histidinol phosphate; N(pi)-Methyl-L-histidine; beta-Alanyl-N(pi)-methyl-L-histidine; 3-(Imidazol-4-yl)-2-oxopropyl phosphate; L-Histidinal; 1-(5-Phospho-D-ribosyl)-ATP; Phosphoribosyl-AMP; Imidazole-4-acetate; Imidazol-5-yl-pyruvate; N-Formimino-L-aspartate; 4-Imidazolone-5-propanoate; 1-(5-Phosphoribosyl)imidazole-4-acetate; D-erythro-1-(Imidazol-4-yl)glycerol 3-phosphate; 1-(5'-Phosphoribosyl)-5-amino-4-imidazolecarboxamide; 5-(5-Phospho-D-ribosylaminoformimino)-1-(5-phosphoribosyl)-imidazole-4-carboxamide; N-(5'-Phospho-D-1'-ribulosylformimino)-5-amino-1-(5''-phospho-D-ribosyl)-4-imidazolecarboxamide; N-Methylhistamine; Imidazole-4-acetaldehyde; (1-Ribosylimidazole)-4-acetate; 4-Imidazolone-5-acetate; 4-(beta-Acetylaminoethyl)imidazole; Hydantoin-5-propionate; Imidazole lactate; Ergothioneine; Thiourocanic acid; 4-Oxoglutaramate; Hercynine; Methylimidazole acetaldehyde; Methylimidazoleacetic acid; N-Carbamyl-L-glutamate; Isoglutamine; Formylisoglutamine; Dihydrourocanate; S-(Hercyn-2-yl)-L-cysteine S-oxide; gamma-L-Glutamyl-S-(hercyn-2-yl)-L-cysteine S-oxide

The pathway described above: Histidine metabolism - Mycobacterium avium 104
KEGG pathway mav00340
Class: Metabolism > Amino acid metabolism

Modules complete in this genome:
Histidine biosynthesis, PRPP => histidine (M00026)
Ergothioneine biosynthesis, bacteria, histidine => ergothioneine (M01062)

Related pathways:
Pentose phosphate pathway; Purine metabolism; Alanine, aspartate and glutamate metabolism
